Pathway: Naphthalene degradation - Dolosigranulum pigrum
KEGG pathway dpm00626
Organism: Dolosigranulum pigrum (Prokaryotes > Bacteria > Bacilli > Dolosigranulum)
Genes are placed on KEGG's reference pathway by orthology. The organism may not use every step.
Class: Metabolism > Xenobiotics biodegradation and metabolism

Reactions:
1-Hydroxymethylnaphthalene => 1-Naphthaldehyde. 1-Hydroxymethylnaphthalene + NAD+ <=> 1-Naphthaldehyde + NADH + H+ (R06917, EC 1.1.1.1). Catalysed by acetaldehyde dehydrogenase / alcohol dehydrogenase: adhE (FNV33_08170); alcohol dehydrogenase, propanol-preferring: adhP (FNV33_06605).
(2-Naphthyl)methanol => 2-Naphthaldehyde. (2-Naphthyl)methanol + NAD+ <=> 2-Naphthaldehyde + NADH + H+ (R06927, EC 1.1.1.1). Catalysed by acetaldehyde dehydrogenase / alcohol dehydrogenase: adhE; alcohol dehydrogenase, propanol-preferring: adhP.
